Organism: Pseudothauera nasutitermitis. Proteins placed by automatic annotation (unreviewed entries).

Sub-pathway: (R)-pantoate from 3-methyl-2-oxobutanoate
Step 1 of 2: 3-methyl-2-oxobutanoate hydroxymethyltransferase (EC 2.1.2.11). Genes: panB (E6C76_20620, A0A4S4APE0)
  (6R)-5,10-methylene-5,6,7,8-tetrahydrofolate + 3-methyl-2-oxobutanoate + H2O = 2-dehydropantoate + (6S)-5,6,7,8-tetrahydrofolate [RHEA:11824]

Sub-pathway: (R)-pantothenate from (R)-pantoate and beta-alanine
Step 1 of 1: pantoate--beta-alanine ligase (AMP-forming) (EC 6.3.2.1). Genes: panC (E6C76_20625, A0A4S4AQM8)
  (R)-pantoate + beta-alanine + ATP = (R)-pantothenate + AMP + diphosphate + H(+) [RHEA:10912]

Pathway: (R)-pantothenate biosynthesis (cofactor biosynthesis) in Pseudothauera nasutitermitis.
